Organism: Streptococcus pasteurianus ATCC 43144. Proteins placed by automatic annotation (unreviewed entries).

Sub-pathway: L-cysteine from L-serine
Step 1 of 2: serine O-acetyltransferase (EC 2.3.1.30). Genes: cysE (SGPB_0211, F5X4K5)
  L-serine + acetyl-CoA = O-acetyl-L-serine + CoA [RHEA:24560]
Step 2 of 2: cysteine synthase (EC 2.5.1.47). Genes: cysK (SGPB_0401, F5X538)
  O-acetyl-L-serine + hydrogen sulfide = L-cysteine + acetate [RHEA:14829]

Pathway: L-cysteine biosynthesis (amino-acid biosynthesis) in Streptococcus pasteurianus ATCC 43144.
